FMN biosynthesis in Verticillium nonalfalfae

Class: Cofactor biosynthesis. Proteins placed by automatic annotation (unreviewed entries).

Sub-pathway: FMN from riboflavin (ATP route)
Step 1 of 1: riboflavin kinase (EC 2.7.1.26). Genes: D7B24_005528 (A0A3M9YDM4), FMN1 (D7B24_004817, A0A3M9YDY0)
  riboflavin + ATP = FMN + ADP + H(+) [RHEA:14357]
